Phenylacetate degradation in Brucella daejeonensis

Class: Aromatic compound metabolism. Proteins placed by automatic annotation (unreviewed entries).

Member: phenylacetate--CoA ligase (EC 6.2.1.30). Genes: FHS76_000600 (A0A7W9AUE1)
  2-phenylacetate + ATP + CoA = phenylacetyl-CoA + AMP + diphosphate [RHEA:20956]
